Benzoate degradation - Leptothrix cholodnii
KEGG pathway lch00362
Organism: Leptothrix cholodnii (Prokaryotes > Bacteria > Betaproteobacteria > Leptothrix)
Derived from the reference map by orthology, which does not show that the pathway is active here.
Class: Metabolism > Xenobiotics biodegradation and metabolism

Catechol meta-cleavage, catechol => acetyl-CoA / 4-methylcatechol => propanoyl-CoA (module M00569, complete in this genome)
(1) Catechol => 2-Hydroxymuconate semialdehyde. Catechol + Oxygen <=> 2-Hydroxymuconate semialdehyde (R00816, EC 1.13.11.2). Catalysed by catechol 2,3-dioxygenase: Lcho_3356.
(2) 2-Hydroxymuconate semialdehyde => 2-Hydroxymuconate. 2-Hydroxymuconate semialdehyde + NAD+ + H2O <=> 2-Hydroxymuconate + NADH + H+ (R02762, EC 1.2.1.85). Catalysed by aminomuconate-semialdehyde/2-hydroxymuconate-6-semialdehyde dehydrogenase: Lcho_3354.
(3) 2-Hydroxymuconate <=> gamma-Oxalocrotonate (R03966, EC 5.3.2.6). Catalysed by 4-oxalocrotonate tautomerase: Lcho_0829, Lcho_3339.
(4) gamma-Oxalocrotonate => 2-Hydroxy-2,4-pentadienoate. gamma-Oxalocrotonate <=> 2-Hydroxy-2,4-pentadienoate + CO2 (R02602, EC 4.1.1.77). Catalysed by 2-oxo-3-hexenedioate decarboxylase: Lcho_3342.
Alternative to steps 2-4: 2-Hydroxymuconate semialdehyde => 2-Hydroxy-2,4-pentadienoate. 2-Hydroxy-2,4-pentadienoate + Formate <=> 2-Hydroxymuconate semialdehyde + H2O (R02604, EC 3.7.1.9). Catalysed by 2-hydroxymuconate-semialdehyde hydrolase: Lcho_3344.
(5) 2-Hydroxy-2,4-pentadienoate => 4-Hydroxy-2-oxopentanoate. 2-Hydroxy-2,4-pentadienoate + H2O <=> 4-Hydroxy-2-oxopentanoate (R02601, EC 4.2.1.80). Catalysed by 2-oxopent-4-enoate/cis-2-oxohex-4-enoate hydratase: Lcho_3343.
(6) 4-Hydroxy-2-oxopentanoate => Pyruvate + Acetaldehyde. Acetaldehyde + Pyruvate <=> 4-Hydroxy-2-oxopentanoate (R00750, EC 4.1.3.39). Catalysed by 4-hydroxy-2-oxovalerate/4-hydroxy-2-oxohexanoate aldolase: Lcho_3340.
(7) Acetaldehyde <=> Acetyl-CoA. Acetaldehyde + CoA + NAD+ <=> Acetyl-CoA + NADH + H+ (R00228, EC 1.2.1.10). Catalysed by acetaldehyde/propanal dehydrogenase: Lcho_3341.
(8) New starting compound: 4-Methylcatechol => 2-Hydroxy-5-methyl-cis,cis-muconic semialdehyde. 4-Methylcatechol + Oxygen <=> 2-Hydroxy-5-methyl-cis,cis-muconic semialdehyde (R05295, EC 1.13.11.2). Catalysed by catechol 2,3-dioxygenase: Lcho_3356.
(9) 2-Hydroxy-5-methyl-cis,cis-muconic semialdehyde => 2-Hydroxy-5-methyl-cis,cis-muconate. 2-Hydroxy-5-methyl-cis,cis-muconic semialdehyde + NAD+ + H2O <=> 2-Hydroxy-5-methyl-cis,cis-muconate + NADH + H+ (R05353, EC 1.2.1.85). Catalysed by aminomuconate-semialdehyde/2-hydroxymuconate-6-semialdehyde dehydrogenase: Lcho_3354.
(10) 2-Hydroxy-5-methyl-cis,cis-muconate <=> 2-Oxo-5-methyl-cis-muconate (R05389, EC 5.3.2.6). Catalysed by 4-oxalocrotonate tautomerase: Lcho_0829, Lcho_3339.
(11) 2-Oxo-5-methyl-cis-muconate => 2-Hydroxy-cis-hex-2,4-dienoate. 2-Oxo-5-methyl-cis-muconate <=> 2-Hydroxy-cis-hex-2,4-dienoate + CO2 (R05374, EC 4.1.1.77). Catalysed by 2-oxo-3-hexenedioate decarboxylase: Lcho_3342.
Alternative to steps 9-11: 2-Hydroxy-5-methyl-cis,cis-muconic semialdehyde => 2-Hydroxy-cis-hex-2,4-dienoate. 2-Hydroxy-5-methyl-cis,cis-muconic semialdehyde + H2O <=> Formate + 2-Hydroxy-cis-hex-2,4-dienoate (R05865, EC 3.7.1.9). Catalysed by 2-hydroxymuconate-semialdehyde hydrolase: Lcho_3344.
(12) 2-Hydroxy-cis-hex-2,4-dienoate => 4-Hydroxy-2-oxohexanoic acid. 2-Hydroxy-cis-hex-2,4-dienoate + H2O <=> 4-Hydroxy-2-oxohexanoic acid (R05864, EC 4.2.1.132). Catalysed by 2-oxopent-4-enoate/cis-2-oxohex-4-enoate hydratase: Lcho_3343.
(13) 4-Hydroxy-2-oxohexanoic acid => Pyruvate + Propanal. Propanal + Pyruvate <=> 4-Hydroxy-2-oxohexanoic acid (R05298, EC 4.1.3.43). Catalysed by 4-hydroxy-2-oxovalerate/4-hydroxy-2-oxohexanoate aldolase: Lcho_3340.
(14) Propanal => Propanoyl-CoA. Propanal + NAD+ + CoA <=> Propanoyl-CoA + NADH + H+ (R09097, EC 1.2.1.87). Catalysed by acetaldehyde/propanal dehydrogenase: Lcho_3341.

Benzoate degradation, cyclohexanecarboxylic acid =>pimeloyl-CoA (module M00540, complete in this genome)
(1) Cyclohexane-1-carboxylate => Cyclohexane-1-carbonyl-CoA. Cyclohexane-1-carboxylate + CoA + ATP <=> Cyclohexane-1-carbonyl-CoA + AMP + Diphosphate (R05620, EC 6.2.1.-). Catalysed by cyclohexanecarboxylate-CoA ligase: Lcho_1188.
(2) Cyclohexane-1-carbonyl-CoA => Cyclohex-1-ene-1-carbonyl-CoA. Cyclohexane-1-carbonyl-CoA + Acceptor <=> Cyclohex-1-ene-1-carbonyl-CoA + Reduced acceptor (R05619, EC 1.3.-.-). Catalysed by cyclohexanecarboxyl-CoA dehydrogenase: Lcho_1187.
(3) Cyclohex-1-ene-1-carbonyl-CoA => 2-Hydroxycyclohexane-1-carbonyl-CoA. Cyclohex-1-ene-1-carbonyl-CoA + H2O <=> 2-Hydroxycyclohexane-1-carbonyl-CoA (R05600, EC 4.2.1.-). Catalysed by cyclohex-1-ene-1-carboxyl-CoA hydratase: Lcho_1190.
(4) 2-Hydroxycyclohexane-1-carbonyl-CoA => 2-Oxocyclohexane-1-carbonyl-CoA. 2-Hydroxycyclohexane-1-carbonyl-CoA + NAD+ <=> 2-Oxocyclohexane-1-carbonyl-CoA + NADH + H+ (R05582, EC 1.1.1.-). Catalysed by 2-hydroxycyclohexanecarboxyl-CoA dehydrogenase: Lcho_1185.
(5) 2-Oxocyclohexane-1-carbonyl-CoA => Pimeloyl-CoA. 2-Oxocyclohexane-1-carbonyl-CoA + H2O <=> Pimeloyl-CoA (R05592, EC 3.1.2.-). Catalysed by 2-ketocyclohexanecarboxyl-CoA hydrolase: Lcho_1186.

Benzene degradation, benzene => catechol (module M00548, complete in this genome)
(1) Benzene => Phenol. Benzene + Oxygen + NADH + H+ <=> Phenol + NAD+ + H2O (R10042, EC 1.14.13.244). Catalysed by phenol/toluene 2-monooxygenase (NADH) P3/A3: Lcho_3360; phenol/toluene 2-monooxygenase (NADH) P1/A1: Lcho_3362; phenol/toluene 2-monooxygenase (NADH) P2/A2: Lcho_3361; phenol/toluene 2-monooxygenase (NADH) P4/A4: Lcho_3359; phenol/toluene 2-monooxygenase (NADH) P5/A5: Lcho_3358; phenol/toluene 2-monooxygenase (NADH) P0/A0: Lcho_3363.
(2) Phenol => Catechol. Phenol + Oxygen + NADH + H+ <=> Catechol + NAD+ + H2O (R10043, EC 1.14.13.244). Catalysed by phenol/toluene 2-monooxygenase (NADH) P3/A3: Lcho_3360; phenol/toluene 2-monooxygenase (NADH) P1/A1: Lcho_3362; phenol/toluene 2-monooxygenase (NADH) P2/A2: Lcho_3361; phenol/toluene 2-monooxygenase (NADH) P4/A4: Lcho_3359; phenol/toluene 2-monooxygenase (NADH) P5/A5: Lcho_3358; phenol/toluene 2-monooxygenase (NADH) P0/A0: Lcho_3363.

Further reactions
Cyclohexane-1-carboxylate => trans-4-Hydroxycyclohexanecarboxylate. Cyclohexane-1-carboxylate + 2 Reduced ferredoxin + Oxygen + 2 H+ <=> trans-4-Hydroxycyclohexanecarboxylate + 2 Oxidized ferredoxin + H2O (R13327, EC 1.14.15.40). Catalysed by 3-phenylpropionate/trans-cinnamate dioxygenase ferredoxin reductase component: Lcho_3288; ferredoxin, 2Fe-2S: Lcho_1042, Lcho_1365, Lcho_1417.
Benzene-1,2,4-triol => 3-Hydroxy-cis,cis-muconate. Benzene-1,2,4-triol + Oxygen <=> 3-Hydroxy-cis,cis-muconate (R04061, EC 1.13.11.37). Catalysed by hydroxyquinol 1,2-dioxygenase: Lcho_0834.
2-Maleylacetate => 3-Oxoadipate. 3-Oxoadipate + NAD+ <=> 2-Maleylacetate + NADH + H+ (R02988, EC 1.3.1.32). Catalysed by maleylacetate reductase: Lcho_0837.
3-Oxoadipate => 3-Oxoadipyl-CoA. Succinyl-CoA + 3-Oxoadipate <=> Succinate + 3-Oxoadipyl-CoA (R02990, EC 2.8.3.6). Catalysed by 3-oxoadipate CoA-transferase, alpha subunit: Lcho_0833; 3-oxoadipate CoA-transferase, beta subunit: Lcho_0832.
3-Oxoadipyl-CoA => Succinyl-CoA + Acetyl-CoA. Succinyl-CoA + Acetyl-CoA <=> CoA + 3-Oxoadipyl-CoA (R00829, EC 2.3.1.16, 2.3.1.174). Catalysed by acetyl-CoA acyltransferase: Lcho_4030; 3-oxoadipyl-CoA thiolase: Lcho_0831, Lcho_0844, Lcho_1198, Lcho_3665.
2-Maleylacetate => 3-Oxoadipate. 3-Oxoadipate + NADP+ <=> 2-Maleylacetate + NADPH + H+ (R02989, EC 1.3.1.32). Catalysed by maleylacetate reductase: Lcho_0837.
3,4-Dihydroxybenzoate => 3-Carboxy-cis,cis-muconate. 3,4-Dihydroxybenzoate + Oxygen <=> 3-Carboxy-cis,cis-muconate (R01631, EC 1.13.11.3). Catalysed by protocatechuate 3,4-dioxygenase, beta subunit: Lcho_0120.
3-Carboxy-cis,cis-muconate => 2-Carboxy-2,5-dihydro-5-oxofuran-2-acetate. 2-Carboxy-2,5-dihydro-5-oxofuran-2-acetate <=> 3-Carboxy-cis,cis-muconate (R03307, EC 5.5.1.2). Catalysed by 3-carboxy-cis,cis-muconate cycloisomerase: Lcho_2418.
2-Carboxy-2,5-dihydro-5-oxofuran-2-acetate <=> 2-Oxo-2,3-dihydrofuran-5-acetate. 2-Carboxy-2,5-dihydro-5-oxofuran-2-acetate <=> 2-Oxo-2,3-dihydrofuran-5-acetate + CO2 (R03470, EC 4.1.1.44). Catalysed by 4-carboxymuconolactone decarboxylase: Lcho_4188.
3,4-Dihydroxybenzoate => 4-Carboxy-2-hydroxymuconate semialdehyde. 3,4-Dihydroxybenzoate + Oxygen <=> 4-Carboxy-2-hydroxymuconate semialdehyde (R01632, EC 1.13.11.8). Catalysed by protocatechuate 4,5-dioxygenase, alpha chain: Lcho_3636, Lcho_3698; protocatechuate 4,5-dioxygenase, beta chain: Lcho_3637, Lcho_3699.
Parapyruvate => Pyruvate. Parapyruvate <=> 2 Pyruvate (R00008, EC 4.1.3.17). Catalysed by 4-hydroxy-4-methyl-2-oxoglutarate aldolase: Lcho_0718, Lcho_3633.
4-Hydroxybenzoate <=> 3,4-Dihydroxybenzoate. 4-Hydroxybenzoate + Oxygen + NADPH + H+ <=> 3,4-Dihydroxybenzoate + NADP+ + H2O (R01298, EC 1.14.13.2). Catalysed by p-hydroxybenzoate 3-monooxygenase: Lcho_0441.
4-Hydroxybenzoyl-CoA => 4-Hydroxybenzoate. 4-Hydroxybenzoyl-CoA + H2O <=> 4-Hydroxybenzoate + CoA (R01301, EC 3.1.2.23). Catalysed by 4-hydroxybenzoyl-CoA thioesterase: Lcho_0444.
Benzoyl-CoA => 2,3-Epoxy-2,3-dihydrobenzoyl-CoA. Benzoyl-CoA + NADPH + H+ + Oxygen <=> 2,3-Epoxy-2,3-dihydrobenzoyl-CoA + NADP+ + H2O (R09555, EC 1.14.13.208). Catalysed by benzoyl-CoA 2,3-epoxidase subunit A: Lcho_3661; benzoyl-CoA 2,3-epoxidase subunit B: Lcho_3660.
2,3-Epoxy-2,3-dihydrobenzoyl-CoA => 3,4-Didehydroadipyl-CoA semialdehyde. 2,3-Epoxy-2,3-dihydrobenzoyl-CoA + 2 H2O <=> 3,4-Didehydroadipyl-CoA semialdehyde + Formate (R09556, EC 4.1.2.44). Catalysed by benzoyl-CoA-dihydrodiol lyase: Lcho_3659.
3,4-Didehydroadipyl-CoA semialdehyde => 3,4-Didehydroadipyl-CoA. 3,4-Didehydroadipyl-CoA semialdehyde + NADP+ + H2O <=> 3,4-Didehydroadipyl-CoA + NADPH + H+ (R09554, EC 1.2.1.77). Catalysed by 3,4-dehydroadipyl-CoA semialdehyde dehydrogenase: Lcho_3656.
Pimeloyl-CoA => 6-Carboxyhex-2-enoyl-CoA. Pimeloyl-CoA + NAD+ <=> 6-Carboxyhex-2-enoyl-CoA + NADH + H+ (R05311, EC 1.3.1.62). Catalysed by pimeloyl-CoA dehydrogenase small subunit: Lcho_1239.
3-Hydroxypimeloyl-CoA => 3-Oxopimeloyl-CoA. 3-Hydroxypimeloyl-CoA + NAD+ <=> 3-Oxopimeloyl-CoA + NADH + H+ (R05305, EC 1.1.1.35). Catalysed by 3-hydroxyacyl-CoA dehydrogenase: Lcho_0845, Lcho_4031.
3-Oxopimeloyl-CoA => Glutaryl-CoA. 3-Oxopimeloyl-CoA + CoA <=> Glutaryl-CoA + Acetyl-CoA (R05586, EC 2.3.1.16). Catalysed by acetyl-CoA acyltransferase: Lcho_4030.
Glutaryl-CoA => Crotonoyl-CoA. Glutaryl-CoA + Electron-transferring flavoprotein <=> Crotonoyl-CoA + Reduced electron-transferring flavoprotein + CO2 (R02488, EC 1.3.8.6). Catalysed by glutaryl-CoA dehydrogenase: Lcho_1193.
Crotonoyl-CoA => (S)-3-Hydroxybutanoyl-CoA. (S)-3-Hydroxybutanoyl-CoA <=> Crotonoyl-CoA + H2O (R03026, EC 4.2.1.17). Catalysed by enoyl-CoA hydratase: Lcho_0266.
(S)-3-Hydroxybutanoyl-CoA => Acetoacetyl-CoA. (S)-3-Hydroxybutanoyl-CoA + NADP+ <=> Acetoacetyl-CoA + NADPH + H+ (R01976, EC 1.1.1.157). Catalysed by 3-hydroxybutyryl-CoA dehydrogenase: Lcho_1197, Lcho_3629, Lcho_3663.
Acetoacetyl-CoA => Acetyl-CoA. 2 Acetyl-CoA <=> CoA + Acetoacetyl-CoA (R00238, EC 2.3.1.16, 2.3.1.9). Catalysed by acetyl-CoA C-acetyltransferase: Lcho_0040, Lcho_2086, Lcho_2370, Lcho_3854, Lcho_4205; acetyl-CoA acyltransferase: Lcho_4030.
Benzoate => Benzoyl-CoA. ATP + Benzoate + CoA <=> AMP + Diphosphate + Benzoyl-CoA (R01422, EC 6.2.1.25). Catalysed by benzoate-CoA ligase: Lcho_3655.
3-Hydroxybenzoate => 2,5-Dihydroxybenzoate. 3-Hydroxybenzoate + Oxygen + NADH + H+ <=> 2,5-Dihydroxybenzoate + NAD+ + H2O (R02589, EC 1.14.13.24). Catalysed by 3-hydroxybenzoate 6-monooxygenase: Lcho_3669.
2-Hydroxy-2-hydropyrone-4,6-dicarboxylate => 2-Pyrone-4,6-dicarboxylate. 2-Hydroxy-2-hydropyrone-4,6-dicarboxylate + NAD+ <=> 2-Pyrone-4,6-dicarboxylate + NADH + H+ (R04278, EC 1.1.1.312). Catalysed by 2-hydroxy-4-carboxymuconate semialdehyde hemiacetal dehydrogenase: Lcho_3638.
2-Pyrone-4,6-dicarboxylate => (1E)-4-Oxobut-1-ene-1,2,4-tricarboxylate. 2-Pyrone-4,6-dicarboxylate + H2O <=> (1E)-4-Oxobut-1-ene-1,2,4-tricarboxylate (R04277, EC 3.1.1.57). Catalysed by 2-pyrone-4,6-dicarboxylate lactonase: Lcho_3635.
(1E)-4-Oxobut-1-ene-1,2,4-tricarboxylate => 4-Carboxy-4-hydroxy-2-oxoadipate. 4-Carboxy-4-hydroxy-2-oxoadipate <=> (1E)-4-Oxobut-1-ene-1,2,4-tricarboxylate + H2O (R04478, EC 4.2.1.83). Catalysed by 4-oxalmesaconate hydratase: Lcho_3632.
4-Carboxy-4-hydroxy-2-oxoadipate <=> Oxaloacetate + Pyruvate (R00350, EC 4.1.3.17). Catalysed by 4-hydroxy-4-methyl-2-oxoglutarate aldolase: Lcho_0718, Lcho_3633.
2-Hydroxy-2-hydropyrone-4,6-dicarboxylate => 2-Pyrone-4,6-dicarboxylate. 2-Hydroxy-2-hydropyrone-4,6-dicarboxylate + NADP+ <=> 2-Pyrone-4,6-dicarboxylate + NADPH + H+ (R04279, EC 1.1.1.312). Catalysed by 2-hydroxy-4-carboxymuconate semialdehyde hemiacetal dehydrogenase: Lcho_3638.
3-Sulfocatechol => 2-Hydroxymuconate. 3-Sulfocatechol + Oxygen + H2O <=> 2-Hydroxymuconate + Sulfite (R07795, EC 1.13.11.2). Catalysed by catechol 2,3-dioxygenase: Lcho_3356.

Modules complete in this genome
Benzoate degradation, cyclohexanecarboxylic acid =>pimeloyl-CoA (M00540)
Benzene degradation, benzene => catechol (M00548)
Catechol meta-cleavage, catechol => acetyl-CoA / 4-methylcatechol => propanoyl-CoA (M00569)
